Lipid metabolism > lipid degradation > sphingolipid degradation > ceramidase activities > alkaline ceramidase (ACER)
Zoysia japonica ssp. nagirizaki, MapMan bin assignment (PLAZA 5.0)

Identifier: 5.7.5.2.2
Parent bin: Lipid metabolism > lipid degradation > sphingolipid degradation > ceramidase activities

Genes assigned to this bin (1):
- Zjn_sc00014.1.g01010.1.sm.mkhc
